A KEGG organism pathway
Organism: Candidatus Paraluminiphilus aquimaris (Prokaryotes > Bacteria > other Gammaproteobacteria > Paraluminiphilus)
Projected from a reference pathway through KEGG orthologs, so not all of it need apply to this organism.

Genes
  E0F26_06275: peptidyl-prolyl cis-trans isomerase [K03767; EC 5.2.1.8]

This pathway is Viral life cycle - HIV-1 - Candidatus Paraluminiphilus aquimaris.
KEGG pathway paqm03250
Class: Genetic Information Processing > Information processing in viruses
